L-lysine degradation via saccharopine pathway in Paenimyroides baculatum

Class: Amino-acid degradation. Proteins placed by automatic annotation (unreviewed entries).

Sub-pathway: glutaryl-CoA from L-lysine
Step 6 of 6: dihydrolipoyllysine-residue succinyltransferase (EC 2.3.1.61). Genes: odhB (F0460_06705, A0A5M6CKD2)
  N(6)-[(R)-dihydrolipoyl]-L-lysyl-[protein] + succinyl-CoA = N(6)-[(R)-S(8)-succinyldihydrolipoyl]-L-lysyl-[protein] + CoA [RHEA:15213]
